Organism: Danio rerio

Receptors in cell-cell communication lists:
1. NRP1_PLXNA4: listed by CellChatDB; SEMA3 signalling; secreted signaling; PMID 27533782
2. NRP2_PLXNA4: listed by CellChatDB; SEMA3 signalling; secreted signaling; PMID 27533782
3. nrp1a (Neuropilin-1a): listed by ConnectomeDB2025; inferred from the human pair; PMID 10196546
4. nrp1a+plxna1a: listed by CellChatDB; SEMA3 signalling; secreted signaling; PMID 27533782
5. nrp1a+plxna2: listed by CellChatDB; SEMA3 signalling; secreted signaling; PMID 27533782
6. nrp1a+plxna3: listed by CellChatDB; SEMA3 signalling; secreted signaling; PMID 27533782
7. nrp2a+plxna1a: listed by CellChatDB; SEMA3 signalling; secreted signaling; PMID 27533782
8. nrp2a+plxna2: listed by CellChatDB; SEMA3 signalling; secreted signaling; PMID 27533782
9. nrp2a+plxna3: listed by CellChatDB; SEMA3 signalling; secreted signaling; PMID 27533782
10. nrp2b: listed by ConnectomeDB2025; inferred from the human pair; PMID 10196546
11. nrp2b+plxna1a: listed by CellChatDB; SEMA3 signalling; secreted signaling; PMID 27533782
12. nrp2b+plxna2: listed by CellChatDB; SEMA3 signalling; secreted signaling; PMID 27533782
13. nrp2b+plxna3: listed by CellChatDB; SEMA3 signalling; secreted signaling; PMID 27533782
14. plxna2: listed by ConnectomeDB2025; inferred from the human pair; PMID 25335892
15. plxna4 (Plexin-A4): listed by ConnectomeDB2025; inferred from the human pair; PMID 25335892

Ligand: sema3b